Pentose phosphate pathway in Acinetobacter kyonggiensis

Class: Carbohydrate degradation. Proteins placed by automatic annotation (unreviewed entries).

Sub-pathway: D-ribose 5-phosphate from D-ribulose 5-phosphate (non-oxidative stage)
Step 1 of 1: ribose-5-phosphate isomerase (EC 5.3.1.6). Genes: rpiA (SAMN05421643_10367, A0A1H3GW72)
  aldehydo-D-ribose 5-phosphate = D-ribulose 5-phosphate [RHEA:14657]

Sub-pathway: D-glyceraldehyde 3-phosphate and beta-D-fructose 6-phosphate from D-ribose 5-phosphate and D-xylulose 5-phosphate (non-oxidative stage)
Step 2 of 3: transaldolase (EC 2.2.1.2). Genes: SAMN05421643_10674 (A0A1H3ICE3)
  D-sedoheptulose 7-phosphate + D-glyceraldehyde 3-phosphate = D-erythrose 4-phosphate + beta-D-fructose 6-phosphate [RHEA:17053]
